Pathway: Folate transport and metabolism - Haloprofundus sp. MHR1
KEGG pathway halm04981
Organism: Haloprofundus sp. MHR1 (Prokaryotes > Archaea > Methanobacteriota > Haloprofundus)
Projected from a reference pathway through KEGG orthologs, so not all of it need apply to this organism.
Class: Organismal Systems > Digestive system

Genes
* FCF25_00750: 5-formyltetrahydrofolate cyclo-ligase [K01934; EC 6.3.3.2]
* FCF25_05900: dihydrofolate reductase [K00287; EC 1.5.1.3]
* FCF25_05510: serine hydroxymethyltransferase [K00600; EC 2.1.2.1]
